Organism: Filibacter tadaridae. Proteins placed by automatic annotation (unreviewed entries).

Sub-pathway: (S)-malate from isocitrate
Step 2 of 2: malate synthase (EC 2.3.3.9). Genes: glcB (FILTAD_01327, A0A3P5WWL8)
  glyoxylate + acetyl-CoA + H2O = (S)-malate + CoA + H(+) [RHEA:18181]

Pathway: glyoxylate cycle (carbohydrate metabolism) in Filibacter tadaridae.
